L-tryptophan degradation via kynurenine pathway in Melghiribacillus thermohalophilus

Class: Amino-acid degradation. Proteins placed by automatic annotation (unreviewed entries).

Sub-pathway: L-kynurenine from L-tryptophan
Step 1 of 2: tryptophan 2,3-dioxygenase (EC 1.13.11.11). Genes: kynA (EDD68_11755, A0A4R3MW46)
  L-tryptophan + O2 = N-formyl-L-kynurenine [RHEA:24536]
Step 2 of 2: arylformamidase (EC 3.5.1.9). Genes: kynB (EDD68_11754, A0A4R3MTA2)
  N-formyl-L-kynurenine + H2O = L-kynurenine + formate + H(+) [RHEA:13009]
